AGORA2 Bacteroides caccae ERR2221357: Arginine and proline metabolism
Organism: Bacteroides caccae ERR2221357
19 reactions and 16 genes.

- 5-Deoxyadenosine + H2O => 5-deoxyribose + Adenine in the cytosol. 5-deoxyadenosine nuclosidase, no gene assigned.
- N-acetyl-L-glutamate(2-) + ATP => N-acetyl-L-gamma-glutamyl phosphate(3-) + ADP in the cytosol. acetylglutamate kinase (EC 2.7.2.8), encoded by ERR2221357.contigs.RAST.CDS.4127. MetaNetX MNXR382.
- N(2)-acetyl-L-ornithine + Carbamoyl phosphate => N-Acetyl-L-citrulline + phosphate in the cytosol. N-acetylornithine carbamoyltransferase (EC 2.1.3.9), encoded by ERR2221357.contigs.RAST.CDS.1554. MetaNetX MNXR8742.
- N(2)-acetyl-L-ornithine + 2-Oxoglutarate <=> 2-acetamido-5-oxopentanoate + L-glutamate in the cytosol. acetylornithine transaminase (EC 2.6.1.11), encoded by ERR2221357.contigs.RAST.CDS.1531. MetaNetX MNXR30610.
- ATP + L-glutamate => ADP + L-Glutamate 5-phosphate in the cytosol. glutamate 5-kinase (EC 2.7.2.11), encoded by ERR2221357.contigs.RAST.CDS.1552. MetaNetX MNXR32778.
- L-Glutamate 5-phosphate + H+ + NADPH <=> L-Glutamate 5-semialdehyde + NADP+ + phosphate in the cytosol. Glutamate-5-semialdehyde dehydrogenase, reversible (EC 1.2.1.41), encoded by ERR2221357.contigs.RAST.CDS.1553. MetaNetX MNXR2454.
- S-Adenosyl-L-methionine + H+ => S-Adenosylmethioninamine + CO2 in the cytosol. Adenosylmethionine Decarboxylase (EC 4.1.1.50), no gene assigned. Rhea 15984; KEGG R00178; MetaNetX MNXR95455.
- L-arginine + H+ => agmatinium(2+) + CO2 in the cytosol. arginine decarboxylase (EC 4.1.1.19), encoded by ERR2221357.contigs.RAST.CDS.4126. MetaNetX MNXR778.
- agmatinium(2+) + H2O => N-Carbamoylputrescine + Ammonium in the cytosol. Agmantine deiminase (EC 3.5.3.12), encoded by ERR2221357.contigs.RAST.CDS.2778. MetaNetX MNXR81576.
- agmatinium(2+) + H2O => Putrescine + Urea in the cytosol. agmatinase (EC 3.5.3.11), no gene assigned. MetaNetX MNXR558.
- 2-Oxoglutarate + erythro-4-hydroxy-L-glutamate(1-) => 4-hydroxy-2-oxoglutarate(2-) + L-glutamate in the cytosol. L-Erythro-4-Hydroxyglutamate:2-Oxoglutarate Aminotransferase (EC 2.6.1.1), encoded by ERR2221357.contigs.RAST.CDS.3330 or ERR2221357.contigs.RAST.CDS.3417 or ERR2221357.contigs.RAST.CDS.3470 or ERR2221357.contigs.RAST.CDS.2279. MetaNetX MNXR33771.
- 4-hydroxy-2-oxoglutarate(2-) <=> glyoxylate + Pyruvate in the cytosol. 2-dehydro-3-deoxy-phosphogluconate aldolase (EC 4.1.2.14), encoded by ERR2221357.contigs.RAST.CDS.550 and ERR2221357.contigs.RAST.CDS.550. MetaNetX MNXR1487.
- 5-Methylthioadenosine + H2O => 5-Methylthio-D-ribose + Adenine in the cytosol. methylthioadenosine nucleosidase (EC 3.2.2.16), encoded by ERR2221357.contigs.RAST.CDS.2962 and ERR2221357.contigs.RAST.CDS.2962. MetaNetX MNXR3638.
- NADP+ + L-proline <=> 1-Pyrroline-5-carboxylate + 2 H+ + NADPH in the cytosol. L-ProlineNADP+ 5-oxidoreductase (EC 1.5.1.2), encoded by ERR2221357.contigs.RAST.CDS.1532. MetaNetX MNXR7299.
- NAD+ + L-proline => 1-Pyrroline-5-carboxylate + 2 H+ + NADH in the cytosol. L-ProlineNAD+ 5-Oxidoreductase (EC 1.5.1.2, 1.5.99.8), encoded by ERR2221357.contigs.RAST.CDS.1532. Rhea 14108; KEGG R01248; MetaNetX MNXR102303.
- FAD + L-proline => 1-Pyrroline-5-carboxylate + FADH2 + H+ in the cytosol. Proline Dehydrogenase (EC 1.5.-.-, 1.5.99.8), encoded by ERR2221357.contigs.RAST.CDS.1161. KEGG R10507; MetaNetX MNXR103187.
- trans-4-hydroxy-L-proline + FAD <=> L-1-Pyrroline-3-hydroxy-5-carboxylate + FADH2 + H+ in the cytosol. Proline dehydrogenase (trans-4-Hydroxy-L-proline) (EC 1.5.99.8), encoded by ERR2221357.contigs.RAST.CDS.1161. MetaNetX MNXR85051.
- Acetyl-CoA + Spermidine => N(1)-acetylspermidinium(2+) + CoA + H+ in the cytosol. Spermidine acetyltransferase (EC 2.3.1.57), encoded by ERR2221357.contigs.RAST.CDS.3472. MetaNetX MNXR104491.
- Acetyl-CoA + Spermidine => CoA + H+ + N(8)-acetylspermidinium(2+) in the cytosol. Spermidine acetyltransferase (N8) (EC 2.3.1.57, 2.6.1.29), encoded by ERR2221357.contigs.RAST.CDS.3472. MetaNetX MNXR104492.